A KEGG organism pathway
Organism: Microbacterium arborescens (Prokaryotes > Bacteria > Actinomycetota > Microbacterium)
Genes are placed on KEGG's reference pathway by orthology. The organism may not use every step.

Reaction sequence 1
(1) 5-(2-Hydroxyethyl)-4-methylthiazole => 4-Methyl-5-(2-phosphooxyethyl)thiazole. ATP + 5-(2-Hydroxyethyl)-4-methylthiazole <=> ADP + 4-Methyl-5-(2-phosphooxyethyl)thiazole (R04448, EC 2.7.1.50). Catalysed by hydroxyethylthiazole kinase: thiM (QUC20_02165).
(2) New starting compound: 4-Amino-5-hydroxymethyl-2-methylpyrimidine => 4-Amino-2-methyl-5-(phosphooxymethyl)pyrimidine. ATP + 4-Amino-5-hydroxymethyl-2-methylpyrimidine <=> ADP + 4-Amino-2-methyl-5-(phosphooxymethyl)pyrimidine (R03471, EC 2.7.1.49). Catalysed by hydroxymethylpyrimidine kinase / phosphomethylpyrimidine kinase / thiamine-phosphate diphosphorylase: thiD (QUC20_02175).
(3) 4-Amino-2-methyl-5-(phosphooxymethyl)pyrimidine => 4-Amino-5-hydroxymethyl-2-methylpyrimidine diphosphate. ATP + 4-Amino-2-methyl-5-(phosphooxymethyl)pyrimidine <=> ADP + 4-Amino-5-hydroxymethyl-2-methylpyrimidine diphosphate (R04509, EC 2.7.4.7). Catalysed by hydroxymethylpyrimidine kinase / phosphomethylpyrimidine kinase / thiamine-phosphate diphosphorylase: thiD.
(4) 4-Amino-5-hydroxymethyl-2-methylpyrimidine diphosphate + 4-Methyl-5-(2-phosphooxyethyl)thiazole => Thiamin monophosphate. 4-Amino-5-hydroxymethyl-2-methylpyrimidine diphosphate + 4-Methyl-5-(2-phosphooxyethyl)thiazole <=> Diphosphate + Thiamin monophosphate (R03223, EC 2.5.1.3). Catalysed by thiamine-phosphate pyrophosphorylase: thiE (QUC20_02170); hydroxymethylpyrimidine kinase / phosphomethylpyrimidine kinase / thiamine-phosphate diphosphorylase: thiD.

Further reactions
* 4-Amino-5-hydroxymethyl-2-methylpyrimidine diphosphate + 2-(2-Carboxy-4-methylthiazol-5-yl)ethyl phosphate => Thiamin monophosphate. 4-Amino-5-hydroxymethyl-2-methylpyrimidine diphosphate + 2-(2-Carboxy-4-methylthiazol-5-yl)ethyl phosphate <=> Thiamin monophosphate + Diphosphate + CO2 (R10712, EC 2.5.1.3). Catalysed by thiamine-phosphate pyrophosphorylase: thiE; hydroxymethylpyrimidine kinase / phosphomethylpyrimidine kinase / thiamine-phosphate diphosphorylase: thiD.
* Thiamin monophosphate => Thiamin diphosphate. ATP + Thiamin monophosphate <=> ADP + Thiamin diphosphate (R00617, EC 2.7.4.16). Catalysed by thiamine-monophosphate kinase: thiL (QUC20_07385).
* Thiamin monophosphate => Thiamine. Thiamin monophosphate + H2O <=> Thiamine + Orthophosphate (R02135, EC 3.1.3.1, 3.1.3.100). Catalysed by alkaline phosphatase: QUC20_12790; ribosome biogenesis GTPase / thiamine phosphate phosphatase: rsgA (QUC20_11830).
* Thiamin diphosphate => Thiamin monophosphate. Thiamin diphosphate + H2O <=> Thiamin monophosphate + Orthophosphate (R00615, EC 3.6.1.-). Catalysed by ribosome biogenesis GTPase / thiamine phosphate phosphatase: rsgA.
* Thiamin diphosphate => Thiamin triphosphate. Thiamin diphosphate + ADP <=> Thiamin triphosphate + AMP (R11319, EC 2.7.4.3). Catalysed by adenylate kinase: QUC20_13945.
* D-Glyceraldehyde 3-phosphate + Pyruvate => 1-Deoxy-D-xylulose 5-phosphate. Pyruvate + D-Glyceraldehyde 3-phosphate <=> 1-Deoxy-D-xylulose 5-phosphate + CO2 (R05636, EC 2.2.1.7). Catalysed by 1-deoxy-D-xylulose-5-phosphate synthase: dxs (QUC20_06570).
* [Enzyme]-cysteine + L-Cysteine => [Enzyme]-S-sulfanylcysteine. [Enzyme]-cysteine + L-Cysteine <=> [Enzyme]-S-sulfanylcysteine + L-Alanine (R07460, EC 2.8.1.7). Catalysed by cysteine desulfurase: QUC20_07755, QUC20_09015.

This pathway is Thiamine metabolism - Microbacterium arborescens.
KEGG pathway mark00730
Class: Metabolism > Metabolism of cofactors and vitamins

Modules complete in this genome
* Thiamine salvage pathway, HMP/HET => TMP (M00899)
